# Thhalv10027296m.g targets

Organism: Eutrema salsugineum
Source: PlantRegMap
Method: promoter scan with the factor's binding motif, no further support

Genes with the motif in their promoter (416):
Thhalv10020435m.g, Thhalv10029056m.g, Thhalv10022069m.g, Thhalv10026192m.g, Thhalv10009786m.g, Thhalv10017373m.g, Thhalv10011131m.g, Thhalv10022343m.g, Thhalv10014596m.g, Thhalv10016154m.g, Thhalv10007614m.g, Thhalv10027129m.g, Thhalv10006020m.g, Thhalv10015838m.g, Thhalv10024869m.g, Thhalv10003491m.g, Thhalv10023394m.g, Thhalv10009380m.g, Thhalv10024716m.g, Thhalv10008194m.g, Thhalv10008391m.g, Thhalv10023929m.g, Thhalv10002757m.g, Thhalv10024822m.g, Thhalv10010221m.g,
Thhalv10004852m.g, Thhalv10013797m.g, Thhalv10021765m.g, Thhalv10020440m.g, Thhalv10007663m.g, Thhalv10011801m.g, Thhalv10005264m.g, Thhalv10017370m.g, Thhalv10016596m.g, Thhalv10025758m.g, Thhalv10027406m.g, Thhalv10005311m.g, Thhalv10014518m.g, Thhalv10008759m.g, Thhalv10021760m.g, Thhalv10018689m.g, Thhalv10002234m.g, Thhalv10022994m.g, Thhalv10011127m.g, Thhalv10022979m.g, Thhalv10012442m.g, Thhalv10023055m.g, Thhalv10022947m.g, Thhalv10016257m.g, Thhalv10027830m.g,
Thhalv10011264m.g, Thhalv10011926m.g, Thhalv10024616m.g, Thhalv10023071m.g, Thhalv10029277m.g, Thhalv10028212m.g, Thhalv10011206m.g, Thhalv10028948m.g, Thhalv10029498m.g, Thhalv10016490m.g, Thhalv10026839m.g, Thhalv10025053m.g, Thhalv10026596m.g, Thhalv10026346m.g, Thhalv10012406m.g, Thhalv10028770m.g, Thhalv10023090m.g, Thhalv10009476m.g, Thhalv10000174m.g, Thhalv10013999m.g, Thhalv10024044m.g, Thhalv10000668m.g, Thhalv10004278m.g, Thhalv10015496m.g, Thhalv10011233m.g,
Thhalv10027293m.g, Thhalv10000962m.g, Thhalv10006019m.g, Thhalv10010080m.g, Thhalv10000024m.g, Thhalv10000161m.g, Thhalv10028286m.g, Thhalv10007902m.g, Thhalv10011107m.g, Thhalv10012146m.g, Thhalv10016066m.g, Thhalv10006021m.g, Thhalv10027045m.g, Thhalv10018351m.g, Thhalv10016770m.g, Thhalv10000375m.g, Thhalv10013256m.g, Thhalv10024593m.g, Thhalv10011973m.g, Thhalv10019527m.g, Thhalv10021199m.g, Thhalv10002792m.g, Thhalv10006477m.g, Thhalv10025443m.g, Thhalv10000255m.g,
Thhalv10027597m.g, Thhalv10027805m.g, Thhalv10019549m.g, Thhalv10010245m.g, Thhalv10008848m.g, Thhalv10020881m.g, Thhalv10021187m.g, Thhalv10021493m.g, Thhalv10027031m.g, Thhalv10013846m.g, Thhalv10001658m.g, Thhalv10020015m.g, Thhalv10026660m.g, Thhalv10001935m.g, Thhalv10002424m.g, Thhalv10009013m.g, Thhalv10012047m.g, Thhalv10016491m.g, Thhalv10017658m.g, Thhalv10003330m.g, Thhalv10026223m.g, Thhalv10002040m.g, Thhalv10005828m.g, Thhalv10009051m.g, Thhalv10001121m.g,
Thhalv10003526m.g, Thhalv10015334m.g, Thhalv10027156m.g, Thhalv10008937m.g, Thhalv10021130m.g, Thhalv10016266m.g, Thhalv10025386m.g, Thhalv10027195m.g, Thhalv10008956m.g, Thhalv10001816m.g, Thhalv10020660m.g, Thhalv10026128m.g, Thhalv10010120m.g, Thhalv10023523m.g, Thhalv10004219m.g, Thhalv10022262m.g, Thhalv10000629m.g, Thhalv10008803m.g, Thhalv10029096m.g, Thhalv10016569m.g, Thhalv10002276m.g, Thhalv10003881m.g, Thhalv10016377m.g, Thhalv10014503m.g, Thhalv10015520m.g,
Thhalv10013835m.g, Thhalv10027515m.g, Thhalv10014624m.g, Thhalv10029383m.g, Thhalv10016717m.g, Thhalv10006866m.g, Thhalv10003384m.g, Thhalv10003986m.g, Thhalv10005619m.g, Thhalv10019553m.g, Thhalv10009635m.g, Thhalv10001190m.g, Thhalv10029264m.g, Thhalv10029216m.g, Thhalv10019254m.g, Thhalv10000329m.g, Thhalv10013255m.g, Thhalv10000162m.g, Thhalv10004534m.g, Thhalv10022771m.g, Thhalv10004549m.g, Thhalv10015023m.g, Thhalv10015577m.g, Thhalv10014990m.g, Thhalv10004222m.g,
Thhalv10029192m.g, Thhalv10020227m.g, Thhalv10022086m.g, Thhalv10019780m.g, Thhalv10003316m.g, Thhalv10018655m.g, Thhalv10008870m.g, Thhalv10015758m.g, Thhalv10000702m.g, Thhalv10026789m.g, Thhalv10025227m.g, Thhalv10026573m.g, Thhalv10023054m.g, Thhalv10019083m.g, Thhalv10017540m.g, Thhalv10003768m.g, Thhalv10018604m.g, Thhalv10025182m.g, Thhalv10002251m.g, Thhalv10029107m.g, Thhalv10000475m.g, Thhalv10015128m.g, Thhalv10020123m.g, Thhalv10023251m.g, Thhalv10009649m.g,
Thhalv10012222m.g, Thhalv10006402m.g, Thhalv10009503m.g, Thhalv10006319m.g, Thhalv10016407m.g, Thhalv10015326m.g, Thhalv10027602m.g, Thhalv10017890m.g, Thhalv10015699m.g, Thhalv10028633m.g, Thhalv10008898m.g, Thhalv10018303m.g, Thhalv10002663m.g, Thhalv10028977m.g, Thhalv10017478m.g, Thhalv10020817m.g, Thhalv10012360m.g, Thhalv10008691m.g, Thhalv10017787m.g, Thhalv10016729m.g, Thhalv10017215m.g, Thhalv10012038m.g, Thhalv10028840m.g, Thhalv10013322m.g, Thhalv10019470m.g,
Thhalv10002662m.g, Thhalv10019589m.g, Thhalv10007466m.g, Thhalv10012720m.g, Thhalv10014415m.g, Thhalv10023643m.g, Thhalv10001165m.g, Thhalv10010025m.g, Thhalv10020560m.g, Thhalv10016019m.g, Thhalv10019390m.g, Thhalv10004276m.g, Thhalv10014635m.g, Thhalv10001548m.g, Thhalv10015537m.g, Thhalv10017341m.g, Thhalv10010540m.g, Thhalv10025948m.g, Thhalv10010970m.g, Thhalv10006080m.g, Thhalv10029281m.g, Thhalv10017711m.g, Thhalv10023075m.g, Thhalv10028031m.g, Thhalv10015354m.g,
Thhalv10013289m.g, Thhalv10022055m.g, Thhalv10020689m.g, Thhalv10006215m.g, Thhalv10001470m.g, Thhalv10002250m.g, Thhalv10002498m.g, Thhalv10000986m.g, Thhalv10009766m.g, Thhalv10022763m.g, Thhalv10022662m.g, Thhalv10009818m.g, Thhalv10003994m.g, Thhalv10028931m.g, Thhalv10013165m.g, Thhalv10028365m.g, Thhalv10022374m.g, Thhalv10009566m.g, Thhalv10019428m.g, Thhalv10008555m.g, Thhalv10005358m.g, Thhalv10006314m.g, Thhalv10005411m.g, Thhalv10006134m.g, Thhalv10020428m.g,
Thhalv10020859m.g, Thhalv10021922m.g, Thhalv10011387m.g, Thhalv10008481m.g, Thhalv10001676m.g, Thhalv10028069m.g, Thhalv10007459m.g, Thhalv10020642m.g, Thhalv10014011m.g, Thhalv10011806m.g, Thhalv10010408m.g, Thhalv10023461m.g, Thhalv10014997m.g, Thhalv10000353m.g, Thhalv10008203m.g, Thhalv10023249m.g, Thhalv10024753m.g, Thhalv10004068m.g, Thhalv10001738m.g, Thhalv10013645m.g, Thhalv10001065m.g, Thhalv10001303m.g, Thhalv10029031m.g, Thhalv10022147m.g, Thhalv10011279m.g,
Thhalv10024634m.g, Thhalv10021662m.g, Thhalv10029199m.g, Thhalv10014140m.g, Thhalv10016688m.g, Thhalv10028050m.g, Thhalv10019505m.g, Thhalv10029236m.g, Thhalv10007006m.g, Thhalv10028308m.g, Thhalv10015341m.g, Thhalv10019918m.g, Thhalv10022852m.g, Thhalv10007300m.g, Thhalv10010962m.g, Thhalv10017959m.g, Thhalv10016366m.g, Thhalv10010020m.g, Thhalv10015987m.g, Thhalv10019829m.g, Thhalv10023518m.g, Thhalv10003129m.g, Thhalv10028323m.g, Thhalv10011442m.g, Thhalv10000433m.g,
Thhalv10022957m.g, Thhalv10014897m.g, Thhalv10012466m.g, Thhalv10008479m.g, Thhalv10010406m.g, Thhalv10024835m.g, Thhalv10010237m.g, Thhalv10016750m.g, Thhalv10016020m.g, Thhalv10024137m.g, Thhalv10004668m.g, Thhalv10008606m.g, Thhalv10027115m.g, Thhalv10006233m.g, Thhalv10006277m.g, Thhalv10002674m.g, Thhalv10018392m.g, Thhalv10027842m.g, Thhalv10009405m.g, Thhalv10002611m.g, Thhalv10008406m.g, Thhalv10026110m.g, Thhalv10029267m.g, Thhalv10017606m.g, Thhalv10023712m.g,
Thhalv10012353m.g, Thhalv10017144m.g, Thhalv10016968m.g, Thhalv10020526m.g, Thhalv10023968m.g, Thhalv10027719m.g, Thhalv10005027m.g, Thhalv10002832m.g, Thhalv10022163m.g, Thhalv10016144m.g, Thhalv10010838m.g, Thhalv10007075m.g, Thhalv10014417m.g, Thhalv10016373m.g, Thhalv10029437m.g, Thhalv10022915m.g, Thhalv10002243m.g, Thhalv10003066m.g, Thhalv10012218m.g, Thhalv10007634m.g, Thhalv10002016m.g, Thhalv10021596m.g, Thhalv10028709m.g, Thhalv10008752m.g, Thhalv10017857m.g,
Thhalv10018283m.g, Thhalv10026934m.g, Thhalv10022969m.g, Thhalv10023347m.g, Thhalv10011010m.g, Thhalv10005348m.g, Thhalv10027084m.g, Thhalv10026639m.g, Thhalv10011893m.g, Thhalv10004715m.g, Thhalv10021071m.g, Thhalv10017706m.g, Thhalv10025432m.g, Thhalv10029411m.g, Thhalv10017423m.g, Thhalv10029172m.g, Thhalv10028826m.g, Thhalv10014051m.g, Thhalv10014170m.g, Thhalv10018151m.g, Thhalv10002033m.g, Thhalv10022346m.g, Thhalv10000408m.g, Thhalv10029027m.g, Thhalv10015668m.g,
Thhalv10002198m.g, Thhalv10002239m.g, Thhalv10002588m.g, Thhalv10000220m.g, Thhalv10023238m.g, Thhalv10001104m.g, Thhalv10011317m.g, Thhalv10021710m.g, Thhalv10024840m.g, Thhalv10022962m.g, Thhalv10023374m.g, Thhalv10027970m.g, Thhalv10027241m.g, Thhalv10014767m.g, Thhalv10010535m.g, Thhalv10028882m.g
